Purine synthesis in Alistipes putredinis DSM 17216
Subsystem of AGORA2 Alistipes putredinis DSM 17216, a genome-scale metabolic model of Alistipes putredinis DSM 17216, version 2.01. It holds 11 reactions and 9 genes.

- N6-(1,2-Dicarboxyethyl)-AMP ⇌ AMP + Fumarate in the cytosol. adenylsuccinate lyase (EC 4.3.2.2), encoded by g.1522.peg.1247. Rhea 16856; KEGG R01083; MetaNetX MNXR95493.
- (S)-2-[5-Amino-1-(5-phospho-D-ribosyl)imidazole-4-carboxamido]succinate ⇌ 5-Amino-1-(5-Phospho-D-ribosyl)imidazole-4-carboxamide + Fumarate in the cytosol. adenylosuccinate lyase (EC 4.3.2.2), encoded by g.1522.peg.1247. MetaNetX MNXR95494.
- 10-Formyltetrahydrofolate + 5-Amino-1-(5-Phospho-D-ribosyl)imidazole-4-carboxamide ⇌ 5-Formamido-1-(5-phospho-D-ribosyl)imidazole-4-carboxamide + 5,6,7,8-Tetrahydrofolate in the cytosol. Phosphoribosylaminoimidazolecarboxamide Formyltransferase (EC 2.1.2.3), encoded by 445970.5.1990_12.peg. Rhea 22195; KEGG R04560; MetaNetX MNXR95639.
- H2O + IMP ⇌ 5-Formamido-1-(5-phospho-D-ribosyl)imidazole-4-carboxamide in the cytosol. IMP Cyclohydrolase (EC 2.1.2.3, 3.5.4.10), encoded by 445970.5.1990_12.peg. Rhea 18448; KEGG R01127; MetaNetX MNXR100783.
- L-glutamine + H2O + 5-Phospho-alpha-D-ribose 1-diphosphate → L-glutamate + Diphosphate + 5-Phospho-beta-D-ribosylamine in the cytosol. Glutamine Phosphoribosyldiphosphate Amidotransferase (EC 2.4.2.14), encoded by 445970.5.1987.peg. Rhea 14908; KEGG R01072; MetaNetX MNXR100287.
- ATP + Glycine + 5-Phospho-beta-D-ribosylamine → ADP + N1-(5-Phospho-D-ribosyl)glycinamide + H+ + phosphate in the cytosol. phosphoribosylglycinamide synthetase (EC 6.3.4.13), encoded by 445970.5.1991.peg. MetaNetX MNXR69784.
- 10-Formyltetrahydrofolate + N1-(5-Phospho-D-ribosyl)glycinamide → N2-Formyl-N1-(5-phospho-D-ribosyl)glycinamide + H+ + 5,6,7,8-Tetrahydrofolate in the cytosol. phosphoribosylglycinamide formyltransferase, irreversible (EC 2.1.2.2), encoded by 445970.5.1989_3.peg. MetaNetX MNXR2551.
- ATP + N2-Formyl-N1-(5-phospho-D-ribosyl)glycinamide + L-glutamine + H2O → ADP + 2-(Formamido)-N1-(5-phospho-D-ribosyl)acetamidine + L-glutamate + H+ + phosphate in the cytosol. Phosphoribosylformylglycinamidine Synthase (EC 6.3.5.3), encoded by 445970.5.1985_5_6.peg or 445970.5.1985_5_6.peg. MetaNetX MNXR103165.
- ATP + 2-(Formamido)-N1-(5-phospho-D-ribosyl)acetamidine → ADP + 5-amino-1-(5-phospho-D-ribosyl)imidazole + 2 H+ + phosphate in the cytosol. phosphoribosylaminoimidazole synthase (EC 6.3.3.1), encoded by 445970.5.1988_8.peg. MetaNetX MNXR103157.
- 5-amino-1-(5-phospho-D-ribosyl)imidazole + ATP + Bicarbonate → 5-amino-1-(5-phospho-D-ribosyl)imidazole-4-carboxylate + ADP + H+ + phosphate in the cytosol. Phosphoribosylaminoimidazole carboxylase (EC 4.1.1.21), encoded by 445970.5.1984_15.peg. MetaNetX MNXR79878.
- 5-amino-1-(5-phospho-D-ribosyl)imidazole-4-carboxylate + L-aspartate + ATP → (S)-2-[5-Amino-1-(5-phospho-D-ribosyl)imidazole-4-carboxamido]succinate + ADP + H+ + phosphate in the cytosol. phosphoribosylaminoimidazolesuccinocarboxamide synthase (EC 6.3.2.6), encoded by 445970.5.1986_10.peg. MetaNetX MNXR103158.

Genes: g.1522.peg.1247, 445970.5.1990_12.peg, 445970.5.1984_15.peg, 445970.5.1989_3.peg, 445970.5.1987.peg, 445970.5.1991.peg, 445970.5.1988_8.peg, 445970.5.1986_10.peg, 445970.5.1985_5_6.peg